Clusters of the STRING functional association network
Organism: Malassezia pachydermatis

Regionalization, and Senescence-Associated Secretory Phenotype (SASP): Malapachy_0407, Malapachy_4280, Malapachy_2378, Malapachy_1276, Malapachy_3918
Mixed, incl. Response to ethanol, and Galactose oxidase, central domain: Malapachy_3354, Malapachy_0943, Malapachy_3479, Malapachy_3497, Malapachy_0046, Malapachy_0408
Mixed, incl. Mitochondrial protein import, and CHCH domain: Malapachy_1819, Malapachy_3053, Malapachy_0987, Malapachy_0087, Malapachy_0078, Malapachy_3731, Malapachy_1450, Malapachy_0735, Malapachy_2563, Malapachy_2209, Malapachy_3019, Malapachy_2992
Mixed, incl. Erv1 / Alr family, and Protein hydroxylation: Malapachy_1819, Malapachy_3053, Malapachy_1450, Malapachy_0735, Malapachy_2209, Malapachy_3019
LETM1/MDM38-like, and CRAL-TRIO lipid binding domain: Malapachy_0401, Malapachy_1062, Malapachy_0985, Malapachy_0710, Malapachy_2185
Mixed, incl. Miscellaneous transport and binding events, and Zinc finger, UBR-type: Malapachy_1668, Malapachy_0307, Malapachy_2842, Malapachy_2117, Malapachy_1610, Malapachy_1130
Mixed, incl. Synthesis of IPs in the ER lumen, and Secretory component protein Psh3/Shr3: Malapachy_1327, Malapachy_3990, Malapachy_1692, Malapachy_2253, Malapachy_3312, Malapachy_0568, Malapachy_3863, Malapachy_3987, Malapachy_2241, Malapachy_2243
Synthesis of IPs in the ER lumen, and Protein K48-linked deubiquitination: Malapachy_1327, Malapachy_3990, Malapachy_1692, Malapachy_2253, Malapachy_2243
Mixed, incl. Cupin-like domain 8, and Clathrin-coated vesicle cargo loading: Malapachy_0851, Malapachy_0832, Malapachy_3613, Malapachy_1306, Malapachy_1678, Malapachy_4269, Malapachy_2099, Malapachy_1324
RMND1/Sif2-Sif3/Mrx10, DUF155, and Damage-control phosphatase ARMT1: Malapachy_1738, Malapachy_0146, Malapachy_1260, Malapachy_3445, Malapachy_1236, Malapachy_0752
Mixed, incl. TBC/RABGAPs, and PXA domain: Malapachy_2075, Malapachy_2886, Malapachy_0400, Malapachy_3685, Malapachy_1730, Malapachy_1033, Malapachy_2898, Malapachy_0451, Malapachy_1710, Malapachy_2042, Malapachy_3660, Malapachy_2393
Mixed, incl. TBC/RABGAPs, and PXA domain: Malapachy_2886, Malapachy_0400, Malapachy_3685, Malapachy_2898, Malapachy_3660, Malapachy_2393
Mixed, incl. Aminotransferase class IV, and Tetracycline resistance protein TetA/multidrug resistance protein MdtG: Malapachy_2075, Malapachy_1730, Malapachy_1033, Malapachy_0451, Malapachy_1710, Malapachy_2042
Mixed, incl. Sugar transport, and SNARE associated Golgi protein: Malapachy_2904, Malapachy_0463, Malapachy_1455, Malapachy_0212, Malapachy_3605, Malapachy_2405, Malapachy_1057, Malapachy_1056, Malapachy_1521, Malapachy_1832, Malapachy_1743, Malapachy_1058, Malapachy_3216, Malapachy_2912
Mixed, incl. SNARE associated Golgi protein, and Lipid droplet formation: Malapachy_2904, Malapachy_0212, Malapachy_2405, Malapachy_1521, Malapachy_1832, Malapachy_1743, Malapachy_3216, Malapachy_2912
Sugar transport: Malapachy_0463, Malapachy_3605, Malapachy_1057, Malapachy_1056, Malapachy_1058
Beta-glucosidase activity: Malapachy_3938, Malapachy_0769, Malapachy_3525, Malapachy_4135, Malapachy_2996, Malapachy_1722
Mostly uncharacterized, incl. Translesion synthesis by POLI, and deSUMOylase activity: Malapachy_0500, Malapachy_1554, Malapachy_0389, Malapachy_0634, Malapachy_1014, Malapachy_1847, Malapachy_2411, Malapachy_0443, Malapachy_1689, Malapachy_2407, Malapachy_3665, Malapachy_1066, Malapachy_2145, Malapachy_3112, Malapachy_3763, Malapachy_0756, Malapachy_3366, Malapachy_2893, Malapachy_1780, Malapachy_0445, Malapachy_1426, Malapachy_1430, Malapachy_1445, Malapachy_3163, Malapachy_1900, Malapachy_1969, Malapachy_2315, Malapachy_3273, Malapachy_3152, Malapachy_2859, Malapachy_0591, Malapachy_1615, Malapachy_1616, Malapachy_2020, Malapachy_1956, Malapachy_1044, Malapachy_3240, Malapachy_3043, Malapachy_3420, Malapachy_2828, Malapachy_0456, Malapachy_1438, TRM5
Mixed, incl. Translesion synthesis by POLI, and Chromosome, telomeric region: Malapachy_0500, Malapachy_1554, Malapachy_1014, Malapachy_0443, Malapachy_1689, Malapachy_1066, Malapachy_3763, Malapachy_0756, Malapachy_1780, Malapachy_1426, Malapachy_1430, Malapachy_1445, Malapachy_1900, Malapachy_1969, Malapachy_3273, Malapachy_3152, Malapachy_2859, Malapachy_1615, Malapachy_1616, Malapachy_2020, Malapachy_1956, Malapachy_1044, Malapachy_3240, Malapachy_3043, Malapachy_3420, Malapachy_2828, Malapachy_1438, TRM5
Mixed, incl. Translesion synthesis by POLI, and Sedolisin domain: Malapachy_1554, Malapachy_1014, Malapachy_0443, Malapachy_1689, Malapachy_1066, Malapachy_3763, Malapachy_0756, Malapachy_1780, Malapachy_1426, Malapachy_1430, Malapachy_1445, Malapachy_1900, Malapachy_1969, Malapachy_3273, Malapachy_3152, Malapachy_2859, Malapachy_1616, Malapachy_1044, Malapachy_3240, Malapachy_3043, Malapachy_1438, TRM5
Mixed, incl. Translesion synthesis by POLI, and TauD/TfdA-like domain: Malapachy_1554, Malapachy_1066, Malapachy_0756, Malapachy_1780, Malapachy_1430, Malapachy_1445, Malapachy_1900, Malapachy_1969, Malapachy_3273, Malapachy_2859, Malapachy_1044, Malapachy_3240, Malapachy_3043, Malapachy_1438, TRM5
Mixed, incl. Translesion synthesis by POLI, and Nuclear transport factor 2: Malapachy_1554, Malapachy_1066, Malapachy_0756, Malapachy_1900, Malapachy_3273, Malapachy_1044, Malapachy_3240, Malapachy_3043, Malapachy_1438, TRM5
DNA replication factor A complex, and Nuclear transport factor 2: Malapachy_1066, Malapachy_0756, Malapachy_3273, Malapachy_3240, Malapachy_1438
Mixed, incl. deSUMOylase activity, and Cleavage in ITS2 between 5.8S rRNA and LSU-rRNA of tricistronic rRNA transcript (SSU-rRNA, 5.8S rRNA, LSU-rRNA): Malapachy_1847, Malapachy_3665, Malapachy_2145, Malapachy_3112, Malapachy_3366, Malapachy_2893, Malapachy_3163, Malapachy_2315, Malapachy_0591, Malapachy_0456
Cleavage in ITS2 between 5.8S rRNA and LSU-rRNA of tricistronic rRNA transcript (SSU-rRNA, 5.8S rRNA, LSU-rRNA), and deSUMOylase activity: Malapachy_1847, Malapachy_3665, Malapachy_3112, Malapachy_2315, Malapachy_0591
Mixed, incl. Signaling by Hippo, and Extension to Ser/Thr-type protein kinases: Malapachy_1676, Malapachy_0980, Malapachy_2276, Malapachy_3562, Malapachy_1414, Malapachy_4026, Malapachy_0900, Malapachy_3091, Malapachy_0333, Malapachy_3941
Apoptotic execution phase, and Septum digestion after cytokinesis: Malapachy_1676, Malapachy_0980, Malapachy_2276, Malapachy_3562, Malapachy_0900
Signaling by Hippo, and Extension to Ser/Thr-type protein kinases: Malapachy_1414, Malapachy_4026, Malapachy_3091, Malapachy_0333, Malapachy_3941
Septin: Malapachy_1137, Malapachy_1662, Malapachy_2521, Malapachy_0631, Malapachy_1529
Cross-presentation of soluble exogenous antigens (endosomes), and Ubiquitin homologues: Malapachy_0048, Malapachy_1933, Malapachy_1922, Malapachy_0812, Malapachy_2678, Malapachy_2724, Malapachy_0167, Malapachy_2474, Malapachy_3382, Malapachy_3453, Malapachy_0582, Malapachy_0323, Malapachy_0145, Malapachy_0108, Malapachy_1575, Malapachy_0215, Malapachy_1939, Malapachy_4089, Malapachy_3712, Malapachy_3753, Malapachy_2585, Malapachy_2280, Malapachy_3431, Malapachy_3250, Malapachy_3160, Malapachy_2807, Malapachy_1352, Malapachy_0527, Malapachy_1437, Malapachy_0120, Malapachy_0019, Malapachy_0103, Malapachy_1197, Malapachy_0617, Malapachy_2729, Malapachy_2527, Malapachy_3447, Malapachy_2928, Malapachy_3624, Malapachy_1641, Malapachy_4025, Malapachy_2495, Malapachy_3439, Malapachy_3625, Malapachy_2975
Cross-presentation of soluble exogenous antigens (endosomes): Malapachy_0048, Malapachy_1933, Malapachy_1922, Malapachy_0812, Malapachy_2724, Malapachy_2474, Malapachy_3382, Malapachy_3453, Malapachy_0582, Malapachy_0323, Malapachy_0145, Malapachy_0108, Malapachy_1575, Malapachy_0215, Malapachy_1939, Malapachy_4089, Malapachy_3712, Malapachy_3753, Malapachy_2585, Malapachy_2280, Malapachy_3431, Malapachy_3250, Malapachy_3160, Malapachy_2807, Malapachy_1352, Malapachy_0527, Malapachy_1437, Malapachy_0120, Malapachy_0019, Malapachy_0617, Malapachy_2527, Malapachy_3447, Malapachy_2928, Malapachy_3624, Malapachy_1641, Malapachy_4025, Malapachy_2495, Malapachy_3439, Malapachy_3625, Malapachy_2975
Cross-presentation of soluble exogenous antigens (endosomes): Malapachy_0048, Malapachy_1933, Malapachy_1922, Malapachy_0812, Malapachy_2474, Malapachy_3382, Malapachy_3453, Malapachy_0323, Malapachy_0145, Malapachy_0108, Malapachy_1575, Malapachy_0215, Malapachy_1939, Malapachy_4089, Malapachy_3712, Malapachy_2585, Malapachy_2280, Malapachy_3431, Malapachy_3250, Malapachy_3160, Malapachy_2807, Malapachy_1352, Malapachy_0527, Malapachy_1437, Malapachy_0120, Malapachy_0019, Malapachy_0617, Malapachy_3447, Malapachy_2928, Malapachy_3624, Malapachy_1641, Malapachy_4025, Malapachy_3439, Malapachy_3625, Malapachy_2975
Proteasome complex: Malapachy_0048, Malapachy_1933, Malapachy_1922, Malapachy_0812, Malapachy_2474, Malapachy_3382, Malapachy_3453, Malapachy_0323, Malapachy_0145, Malapachy_0108, Malapachy_1575, Malapachy_4089, Malapachy_3712, Malapachy_2585, Malapachy_2280, Malapachy_3431, Malapachy_3250, Malapachy_2807, Malapachy_1352, Malapachy_1437, Malapachy_0019, Malapachy_0617, Malapachy_3447, Malapachy_3624, Malapachy_1641, Malapachy_4025, Malapachy_3439, Malapachy_3625, Malapachy_2975
Proteasome accessory complex: Malapachy_1933, Malapachy_1922, Malapachy_0812, Malapachy_3453, Malapachy_0323, Malapachy_0108, Malapachy_1575, Malapachy_4089, Malapachy_2280, Malapachy_3431, Malapachy_3250, Malapachy_2807, Malapachy_1352, Malapachy_0019, Malapachy_0617, Malapachy_1641, Malapachy_3439, Malapachy_3625, Malapachy_2975
Proteasome accessory complex: Malapachy_1933, Malapachy_1922, Malapachy_0812, Malapachy_3453, Malapachy_0323, Malapachy_0108, Malapachy_4089, Malapachy_3250, Malapachy_1352, Malapachy_0019, Malapachy_0617, Malapachy_1641, Malapachy_2975
Proteasome accessory complex: Malapachy_1933, Malapachy_0812, Malapachy_3453, Malapachy_4089, Malapachy_3250, Malapachy_1352, Malapachy_0019, Malapachy_2975
Proteasome: Malapachy_1575, Malapachy_2280, Malapachy_3431, Malapachy_2807, Malapachy_3439
Threonine protease: Malapachy_0048, Malapachy_2474, Malapachy_0145, Malapachy_3712, Malapachy_1437, Malapachy_3447, Malapachy_3624
